A KEGG organism pathway
Organism: Pyrus communis (pear) (Eukaryotes > Plants > Eudicots > Rose family)
Genes are placed on KEGG's reference pathway by orthology. The organism may not use every step.
Only part of this genome's gene assignments is listed here.

## Genes
* 137714393: LOW QUALITY PROTEIN: ABC transporter G family member 23 [K05681]
* 137725782: ABC transporter G family member 1-like [K05681]
* 137729462: ABC transporter G family member 22-like [K05681]
* 137729579: ABC transporter G family member 1-like [K05681]
* 137731661: ABC transporter G family member 21-like [K05681]
* 137742249: ABC transporter G family member 15-like [K05681]
* 137743934: ABC transporter G family member 10-like [K05681]
* 137744945: ABC transporter G family member 11-like [K05681]
* 137745977: ABC transporter G family member 20-like [K05681]

Name of this pathway: Folate transport and metabolism - Pyrus communis (pear)
KEGG pathway pcox04981
Class: Organismal Systems > Digestive system
